A KEGG organism pathway
Organism: Carnobacterium viridans (Prokaryotes > Bacteria > Bacilli > Carnobacterium)
The steps and any description are KEGG's general ones. This genome's genes are matched to them by orthology.
Only part of this genome's gene assignments is listed here.

Reaction sequence 1 (genes listed for only part of it):
Step 1: CO2 + D-Ribulose 1,5-bisphosphate => 3-Phospho-D-glycerate. Reaction R00024.
Step 2: 3-Phospho-D-glycerate => 3-Phospho-D-glyceroyl phosphate. ATP + 3-Phospho-D-glycerate <=> ADP + 3-Phospho-D-glyceroyl phosphate (R01512, EC 2.7.2.3). Catalysed by phosphoglycerate kinase: LHA31_05135.
Step 3: 3-Phospho-D-glyceroyl phosphate => D-Glyceraldehyde 3-phosphate. D-Glyceraldehyde 3-phosphate + Orthophosphate + NAD+ <=> 3-Phospho-D-glyceroyl phosphate + NADH + H+ (R01061, EC 1.2.1.12). Catalysed by glyceraldehyde 3-phosphate dehydrogenase (phosphorylating): gap (LHA31_05140), gap (LHA31_07455), gap (LHA31_08110).
Step 4: D-Glyceraldehyde 3-phosphate <=> Glycerone phosphate (R01015, EC 5.3.1.1). Catalysed by triosephosphate isomerase (TIM): tpiA (LHA31_05130).
Step 5: D-Glyceraldehyde 3-phosphate + Glycerone phosphate => D-Fructose 1,6-bisphosphate. D-Fructose 1,6-bisphosphate <=> Glycerone phosphate + D-Glyceraldehyde 3-phosphate (R01068, EC 4.1.2.13). Catalysed by fructose-bisphosphate aldolase, class I: LHA31_09000.
Step 6: D-Fructose 1,6-bisphosphate => D-Fructose 6-phosphate. Reaction R00762.
Step 7: D-Fructose 6-phosphate + D-Glyceraldehyde 3-phosphate <=> D-Erythrose 4-phosphate + D-Xylulose 5-phosphate (R01067, EC 2.2.1.1). Catalysed by transketolase: tkt (LHA31_01410), tkt (LHA31_11655).
Step 8: D-Erythrose 4-phosphate + Glycerone phosphate => Sedoheptulose 1,7-bisphosphate. Sedoheptulose 1,7-bisphosphate <=> Glycerone phosphate + D-Erythrose 4-phosphate (R01829, EC 4.1.2.13). Catalysed by fructose-bisphosphate aldolase, class I: LHA31_09000.
Step 9: From the product of step 7: D-Erythrose 4-phosphate + D-Fructose 6-phosphate => Sedoheptulose 7-phosphate + D-Glyceraldehyde 3-phosphate. Reaction R08575.
Step 10: From the product of step 8: Sedoheptulose 1,7-bisphosphate => Sedoheptulose 7-phosphate. Reaction R01845.
Step 11: Sedoheptulose 7-phosphate + D-Glyceraldehyde 3-phosphate <=> D-Ribose 5-phosphate + D-Xylulose 5-phosphate (R01641, EC 2.2.1.1). Catalysed by transketolase: tkt.
Step 12: D-Ribose 5-phosphate => D-Ribulose 5-phosphate. Reaction R01056.
Step 13: From the product of step 11: D-Xylulose 5-phosphate => D-Ribulose 5-phosphate. D-Ribulose 5-phosphate <=> D-Xylulose 5-phosphate (R01529, EC 5.1.3.1). Catalysed by ribulose-phosphate 3-epimerase: rpe (LHA31_01865).
Step 14: D-Ribulose 5-phosphate => D-Ribulose 1,5-bisphosphate. Reaction R01523.

Further reactions:
- Oxaloacetate => Phosphoenolpyruvate. ATP + Oxaloacetate <=> ADP + Phosphoenolpyruvate + CO2 (R00341, EC 4.1.1.49). Catalysed by phosphoenolpyruvate carboxykinase (ATP): LHA31_00080.

Name of this pathway: Carbon fixation in photosynthetic organisms - Carnobacterium viridans
KEGG pathway cvd00710
Class: Metabolism > Energy metabolism
